Path2Models BMID000000141169: Thiamine metabolism
Organism: Geobacter sp. (strain M21)
10 reactions and 13 genes.
The model assigns no subsystems; reactions are grouped by the KEGG pathway of their KEGG reaction, so a group may be only a fragment of its pathway. Arrows are two-way because the pipeline did not curate directions.

- L-cysteine zwitterion + [Enzyme]-cysteine ⇌ L-alanine zwitterion + [Enzyme]-S-sulfanylcysteine in the intracellular. L-cysteine:[ThiI] sulfurtransferase (EC 2.8.1.7), encoded by GM21_2647.
- 2-Methyl-4-amino-5-hydroxymethylpyrimidine diphosphate + ADP ⇌ ATP + 4-amino-2-methyl-5-phosphonatomethylpyrimidine(2-) in the intracellular. ATP:4-amino-2-methyl-5-phosphomethylpyrimidine phosphotransferase (EC 2.7.4.7), encoded by GM21_3528 or MetaCyc_GHKM_3602_MONOMER.
- H(+) + ADP + 4-amino-2-methyl-5-phosphonatomethylpyrimidine(2-) ⇌ ATP + 4-amino-5-hydroxymethyl-2-methylpyrimidine in the intracellular. ATP:4-amino-5-hydroxymethyl-2-methylpyrimidine 5-phosphotransferase (EC 2.7.1.49), encoded by GM21_3528 or MetaCyc_GHKM_3602_MONOMER.
- 4-amino-5-hydroxymethyl-2-methylpyrimidine ⇌ 5-amino-1-(5-phosphonato-D-ribosyl)imidazol-3-ium in the intracellular. R03472, encoded by GM21_3529 or GM21_3893.
- H(+) + 2-Methyl-4-amino-5-hydroxymethylpyrimidine diphosphate + 4-methyl-5-(2-phosphonatooxyethyl)thiazole(2-) ⇌ diphosphate(3-) + thiamine(1+) monophosphate(2-) in the intracellular. 2-methyl-4-amino-5-hydroxymethylpyrimidine-diphosphate:4-methyl-5-(2-phosphoethyl)-thiazole 2-methyl-4-aminopyridine-5-methenyltransferase (EC 2.5.1.3), encoded by GM21_0665 or GM21_3528 or MetaCyc_GHKM_681_MONOMER.
- ATP + thiamine(1+) monophosphate(2-) ⇌ ADP + Thiamine diphosphate in the intracellular. ATP:thiamin-phosphate phosphotransferase (EC 2.7.4.16), encoded by GM21_0619 or MetaCyc_GHKM_635_MONOMER.
- H2O + Thiamine diphosphate ⇌ H(+) + thiamine(1+) monophosphate(2-) + phosphate in the intracellular. Thiamin diphosphate phosphohydrolase (EC 3.6.1.15), encoded by GM21_0619.
- H(+) + pyruvate + D-glyceraldehyde 3-phosphate ⇌ CO(2) + 1-deoxy-D-xylulose 5-phosphate(2-) in the intracellular. 1-Deoxy-D-xylulose-5-phosphate pyruvate-lyase (carboxylating) (EC 2.2.1.7), encoded by GM21_0883 or GM21_3025 or MetaCyc_GHKM_905_MONOMER or MetaCyc_GHKM_3072_MONOMER.
- 2-(2-carboxy-4-methylthiazol-5-yl)ethyl phosphate ⇌ (R,Z)- 2-(2-carboxy-4-methylthiazol-5(2H)-ylidene)ethyl phosphate in the intracellular. 2-(2-carboxy-4-methylthiazol-5-yl)ethyl phosphate isomerase (EC 5.3.99.10), encoded by MetaCyc_GHKM_681_MONOMER.
- H(+) + ADP + 4-methyl-5-(2-phosphonatooxyethyl)thiazole(2-) ⇌ ATP + 5-(2-hydroxyethyl)-4-methylthiazole in the intracellular. ATP:4-methyl-5-(2-hydroxyethyl)-thiazole 2-phosphotransferase (EC 2.7.1.50), encoded by MetaCyc_GHKM_681_MONOMER.

Genes: GM21_0619, MetaCyc_GHKM_635_MONOMER, GM21_2647, GM21_3529, GM21_3893, GM21_3528, MetaCyc_GHKM_3602_MONOMER, GM21_0665, MetaCyc_GHKM_681_MONOMER, GM21_0883, GM21_3025, MetaCyc_GHKM_905_MONOMER, MetaCyc_GHKM_3072_MONOMER